One subsystem of EMBL GEMs Domibacillus indicus SD 111, a genome-scale metabolic model of Domibacillus indicus SD 111: 18 reactions and 19 genes.
The model file names no subsystems; reactions are grouped by the subsystem or pathway that their identifiers have in BiGG, VMH, KEGG or MetaCyc, so a group may be only a fragment of its pathway.

reaction | equation | compartment | EC | gene rule | PMID
Adenylosuccinate synthase | L-Aspartate + GTP + IMP => N6-(1,2-Dicarboxyethyl)-AMP + GDP + 2 H+ + Phosphate | cytosol | 6.3.4.4 | WP_046176398.1 | -
Adenylsuccinate lyase | N6-(1,2-Dicarboxyethyl)-AMP <=> AMP + Fumarate | cytosol | 4.3.2.2 | WP_046175741.1 | -
Adenylosuccinate lyase | (S)-2-[5-Amino-1-(5-phospho-D-ribosyl)imidazole-4-carboxamido]succinate <=> 5-Amino-1-(5-Phospho-D-ribosyl)imidazole-4-carboxamide + Fumarate | cytosol | 4.3.2.2 | WP_046175741.1 | -
Phosphoribosylaminoimidazolecarboxamide formyltransferase | 10-Formyltetrahydrofolate + 5-Amino-1-(5-Phospho-D-ribosyl)imidazole-4-carboxamide <=> 5-Formamido-1-(5-phospho-D-ribosyl)imidazole-4-carboxamide + 5,6,7,8-Tetrahydrofolate | cytosol | 2.1.2.3 | WP_046175749.1 | -
Phosphoribosylglycinamide formyltransferase | 10-Formyltetrahydrofolate + N1-(5-Phospho-D-ribosyl)glycinamide <=> N2-Formyl-N1-(5-phospho-D-ribosyl)glycinamide + H+ + 5,6,7,8-Tetrahydrofolate | cytosol | 2.1.2.2 | WP_046175748.1 | -
Aspartate carbamoyltransferase | L-Aspartate + Carbamoyl phosphate => N-Carbamoyl-L-aspartate + H+ + Phosphate | cytosol | 2.1.3.2 | WP_046175473.1 | -
Dihydroorotase | (S)-Dihydroorotate + H2O <=> N-Carbamoyl-L-aspartate + H+ | cytosol | 3.5.2.3 | WP_046175115.1 | -
CTP synthase (glutamine) | ATP + L-Glutamine + H2O + UTP => ADP + CTP + L-Glutamate + 2 H+ + Phosphate | cytosol | 6.3.4.2 | WP_046174606.1 | -
Dihydoorotic acid dehydrogenase  irreversible | (S)-Dihydroorotate + O2 => Hydrogen peroxide + Orotate | cytosol | 1.3.99.11 | WP_046175112.1 and WP_046175113.1 | -
Orotate phosphoribosyltransferase | Orotidine 5'-phosphate + Diphosphate <=> Orotate + 5-Phospho-alpha-D-ribose 1-diphosphate | cytosol | 2.4.2.10 | WP_046175110.1 | -
Glutamine phosphoribosyldiphosphate amidotransferase | L-Glutamine + H2O + 5-Phospho-alpha-D-ribose 1-diphosphate => L-Glutamate + Diphosphate + 5-Phospho-beta-D-ribosylamine | cytosol | 2.4.2.14 | WP_046175746.1 | -
Phosphoribosylglycinamide synthase | ATP + Glycine + 5-Phospho-beta-D-ribosylamine <=> ADP + N1-(5-Phospho-D-ribosyl)glycinamide + H+ + Phosphate | cytosol | 6.3.4.13 | WP_046175750.1 | -
GAR transformylase-T | ATP + Formate + N1-(5-Phospho-D-ribosyl)glycinamide => ADP + N2-Formyl-N1-(5-phospho-D-ribosyl)glycinamide + H+ + Phosphate | cytosol | 2.1.2.- | WP_046176172.1 | -
IMP dehydrogenase | H2O + IMP + Nicotinamide adenine dinucleotide => H+ + Nicotinamide adenine dinucleotide - reduced + Xanthosine 5'-phosphate | cytosol | 1.1.1.205 | WP_046174919.1 or WP_046176583.1 | -
GMP synthase | ATP + L-Glutamine + H2O + Xanthosine 5'-phosphate => AMP + L-Glutamate + GMP + 2 H+ + Diphosphate | cytosol | 6.3.5.2 | WP_046175733.1 | -
Guanylate kinase  GMPdATP | DATP + GMP <=> DADP + GDP | cytosol | 2.7.4.8 | WP_046175106.1 | -
Orotidine-5'-phosphate decarboxylase | H+ + Orotidine 5'-phosphate => CO2 + UMP | cytosol | 4.1.1.23 | WP_046175111.1 | -
Phosphoribosylaminoimidazolesuccinocarboxamide synthase | 5-amino-1-(5-phospho-D-ribosyl)imidazole-4-carboxylate + L-Aspartate + ATP => (S)-2-[5-Amino-1-(5-phospho-D-ribosyl)imidazole-4-carboxamido]succinate + ADP + H+ + Phosphate | cytosol | 6.3.2.6 | WP_046175742.1 | -

Subsystem: Purine and Pyrimidine Biosynthesis